Cell cycle organisation > cytokinesis > cell-plate formation > SNARE cell-plate vesicle fusion complex > Qb-SNARE component NPSN11
Davidia involucrata, MapMan bin assignment (PLAZA 5.0)

Identifier: 13.4.2.3.2
Parent bin: Cell cycle organisation > cytokinesis > cell-plate formation > SNARE cell-plate vesicle fusion complex

Genes assigned to this bin (1):
- Dinv28893
